L-rhamnose degradation in Crateriforma conspicua

Class: Carbohydrate degradation. Proteins placed by automatic annotation (unreviewed entries).

Sub-pathway: glycerone phosphate from L-rhamnose
Step 1 of 3: L-rhamnose isomerase (EC 5.3.1.14). Genes: rhaA_2 (Pan14r_53280, A0A5C5XSY1), rhaA_1 (Pan14r_09780, A0A5C5Y263)
  L-rhamnopyranose = L-rhamnulose [RHEA:23160]
